A KEGG organism pathway
Organism: Thalassospira tepidiphila (Prokaryotes > Bacteria > Alphaproteobacteria > Thalassospira)
Genes are placed on KEGG's reference pathway by orthology. The organism may not use every step.
Only part of this genome's gene assignments is listed here.

[Reactions]
- (2R)-3-Sulfolactate <=> 3-Sulfopyruvate. (2R)-3-Sulfolactate + NAD+ <=> 3-Sulfopyruvate + NADH + H+ (R07136, EC 1.1.1.37). Catalysed by malate dehydrogenase: mdh (MACH01_02360).

This pathway is Sulfoquinovose metabolism - Thalassospira tepidiphila.
KEGG pathway ttb00566
